Sphingolipid metabolism in Tetraodon nigroviridis

Class: Lipid metabolism. Proteins placed by automatic annotation (unreviewed entries).

Member: sphingomyelin phosphodiesterase (EC 3.1.4.12). Genes: ENSTNIG00000018420.1 (H3DM41)
  a sphingomyelin + H2O = phosphocholine + an N-acylsphing-4-enine + H(+) [RHEA:19253]
  N-(hexadecanoyl)-sphing-4-enine-1-phosphocholine + H2O = N-hexadecanoylsphing-4-enine + phosphocholine + H(+) [RHEA:45644]
Member: ceramidase (EC 3.5.1.23). Genes: ENSTNIG00000003597.1 (H3CD65), ENSTNIG00000010161.1 (H3CXS4), ENSTNIG00000010573.1 (H3CZ01)
  an N-acylsphing-4-enine + H2O = sphing-4-enine + a fatty acid [RHEA:20856]
  N-(9Z-octadecenoyl)-sphing-4-enine + H2O = sphing-4-enine + (9Z)-octadecenoate [RHEA:41299]
  an N-acylsphinganine + H2O = sphinganine + a fatty acid [RHEA:33551]
Member. Genes: ENSTNIG00000008063.1 (H3CRK3), ENSTNIG00000011078.1 (H3D0H7), ENSTNIG00000015527.1 (H3DDK5), ENSTNIG00000017545.1 (H3DJJ3), ENSTNIG00000017897.1 (H3DKL1), ENSTNIG00000018265.1 (H3DLN3), ENSTNIG00000018705.1 (H3DMY5), ENSTNIG00000019226.1 (H3DPH7)
  sphinganine + octadecanoyl-CoA = N-(octadecanoyl)-sphinganine + CoA + H(+) [RHEA:36547]
Member. Genes: ENSTNIG00000002791.1 (H3CAT0)
  N-(9Z-octadecenoyl)-sphing-4-enine + UDP-alpha-D-xylose = beta-D-xylosyl-(1<->1')-N-(9Z-octadecenoyl)-sphing-4-enine + UDP + H(+) [RHEA:70247]
  UDP-alpha-D-xylose + an N-acylsphing-4-enine = a beta-D-xylosyl-(1<->1')-N-acylsphing-4-enine + UDP + H(+) [RHEA:70243]
Other members. Genes: ENSTNIG00000007713.1 (H3CQJ6)
